Phosphatidylethanolamine biosynthesis in Salisediminibacterium beveridgei

Class: Phospholipid metabolism. Proteins placed by automatic annotation (unreviewed entries).

Other members. Genes: psd (BBEV_1181, A0A1D7QU86)
